EMBL GEMs Martelella mediterranea DSM 17316 MACL11: Citric Acid Cycle
Organism: Martelella mediterranea DSM 17316 MACL11
12 reactions and 17 genes.
The model file names no subsystems; reactions are grouped by the subsystem or pathway that their identifiers have in BiGG, VMH, KEGG or MetaCyc, so a group may be only a fragment of its pathway.

reaction | equation | compartment | EC | gene rule | PMID
AKGDb: Oxoglutarate dehydrogenase (dihydrolipoamide S-succinyltransferase) | CoA + S Succinyldihydrolipoamide → Succinyl-CoA + Dihydrolipoamide | cytosol | 2.3.1.61 | WP_018062699.1 | -
SUCOAS: Succinyl-CoA synthetase (ADP-forming) | ATP + CoA + Succinate ⇌ ADP + Phosphate + Succinyl-CoA | cytosol | 6.2.1.5 | (WP_018062701.1 and WP_018062702.1) or (WP_018062702.1 and WP_018066670.1) | -
FUM: Fumarase | Fumarate + H2O ⇌ L-Malate | cytosol | 4.2.1.2 | WP_018063676.1 or (WP_018062964.1 and WP_018062965.1) | -
MDH: Malate dehydrogenase | L-Malate + NAD+ ⇌ H+ + NADH + Oxaloacetate | cytosol | 1.1.1.37 | WP_018062703.1 or WP_018062963.1 | -
CS: Citrate synthase | Acetyl-CoA + H2O + Oxaloacetate → Citrate + CoA + H+ | cytosol | 2.3.3.3 | WP_018063897.1 or WP_018064158.1 | -
ACONT: Aconitase | Citrate ⇌ Isocitrate | cytosol | 4.2.1.3 | WP_026173406.1 | -
ACONTb: Aconitase (half-reaction B, Isocitrate hydro-lyase) | Cis-Aconitate + H2O ⇌ Isocitrate | cytosol | 4.2.1.3 | WP_026173406.1 | -
ICDHyr: Isocitrate dehydrogenase (NADP) | Isocitrate + NADP+ ⇌ 2-Oxoglutarate + CO2 + NADPH | cytosol | 1.1.1.42 | WP_018064296.1 | -
AKGDH: 2-Oxogluterate dehydrogenase | 2-Oxoglutarate + CoA + NAD+ → CO2 + NADH + Succinyl-CoA | cytosol | 2.3.1.61 | WP_018062699.1 and WP_018062700.1 and WP_018063959.1 | -
ACONTa: Aconitase (half-reaction A, Citrate hydro-lyase) | Citrate ⇌ Cis-Aconitate + H2O | cytosol | 4.2.1.3 | WP_026173406.1 | -
CITL: Citrate lyase | Citrate → Acetate + Oxaloacetate | cytosol | 4.1.3.6 | WP_018066269.1 | -
SUCD1: Succinate dehydrogenase | FADH2 + Fumarate → FAD + Succinate | cytosol | 1.3.5.1 | WP_018065731.1 | -